Organism: Methylophilales bacterium HTCC2181. Proteins placed by automatic annotation (unreviewed entries).

Sub-pathway: dUMP from dCTP (dUTP route)
Step 1 of 2: dCTP deaminase (EC 3.5.4.13). Genes: dcd (MB2181_03430, A0P6D3)
  dCTP + H2O + H(+) = dUTP + NH4(+) [RHEA:22680]
Step 2 of 2: dUTP diphosphatase (EC 3.6.1.23). Genes: dut (MB2181_06510, A0P849)
  dUTP + H2O = dUMP + diphosphate + H(+) [RHEA:10248]

Pathway: dUMP biosynthesis (pyrimidine metabolism) in Methylophilales bacterium HTCC2181.
